L-arginine biosynthesis in Ancylomarina subtilis

Class: Amino-acid biosynthesis. Proteins placed by automatic annotation (unreviewed entries).

Sub-pathway: N(2)-acetyl-L-ornithine from L-glutamate
Step 2 of 4: acetylglutamate kinase (EC 2.7.2.8). Genes: argB (EV201_0569, A0A4Q7VIH3)
  N-acetyl-L-glutamate + ATP = N-acetyl-L-glutamyl 5-phosphate + ADP [RHEA:14629]
Step 3 of 4: N-acetyl-gamma-glutamyl-phosphate reductase (EC 1.2.1.38). Genes: argC (EV201_0571, A0A4Q7VII9)
  N-acetyl-L-glutamate 5-semialdehyde + phosphate + NADP(+) = N-acetyl-L-glutamyl 5-phosphate + NADPH + H(+) [RHEA:21588]

Sub-pathway: carbamoyl phosphate from bicarbonate
Step 1 of 1: carbamoyl-phosphate synthase (glutamine-hydrolyzing) (EC 6.3.5.5). Genes: carA (EV201_0566, A0A4Q7VIZ5)
  hydrogencarbonate + L-glutamine + 2 ATP + H2O = carbamoyl phosphate + L-glutamate + 2 ADP + phosphate + 2 H(+) [RHEA:18633]
  L-glutamine + H2O = L-glutamate + NH4(+) [RHEA:15889]

Sub-pathway: L-arginine from L-ornithine and carbamoyl phosphate
Step 3 of 3: argininosuccinate lyase (EC 4.3.2.1). Genes: argH (EV201_0567, A0A4Q7VIJ5)
  2-(N(omega)-L-arginino)succinate = fumarate + L-arginine [RHEA:24020]

Not placed at a step:
Other members. Genes: EV201_0572 (A0A4Q7VIR1)
